Lysine biosynthesis - Thermococcus celer
KEGG pathway tce00300
Organism: Thermococcus celer (Prokaryotes > Archaea > Methanobacteriota > Thermococcus)
Projected from a reference pathway through KEGG orthologs, so not all of it need apply to this organism.
Only part of this genome's gene assignments is listed here.
Class: Metabolism > Amino acid metabolism

Reactions:
- 2-Oxoadipate <=> L-2-Aminoadipate. L-2-Aminoadipate + 2-Oxoglutarate <=> 2-Oxoadipate + L-Glutamate (R01939, EC 2.6.1.39). Catalysed by 2-aminoadipate transaminase: A3L02_04535.
- N-Succinyl-LL-2,6-diaminoheptanedioate => LL-2,6-Diaminoheptanedioate. N-Succinyl-LL-2,6-diaminoheptanedioate + H2O <=> Succinate + LL-2,6-Diaminoheptanedioate (R02734, EC 3.5.1.18). Catalysed by succinyl-diaminopimelate desuccinylase: A3L02_06190, A3L02_08080.
- L-Homoserine <=> L-Aspartate 4-semialdehyde. L-Homoserine + NAD+ <=> L-Aspartate 4-semialdehyde + NADH + H+ (R01773, EC 1.1.1.3). Catalysed by homoserine dehydrogenase: A3L02_01055.
- L-Homoserine <=> L-Aspartate 4-semialdehyde. L-Homoserine + NADP+ <=> L-Aspartate 4-semialdehyde + NADPH + H+ (R01775, EC 1.1.1.3). Catalysed by homoserine dehydrogenase: A3L02_01055.
